MapMan bin: Protein biosynthesis > ribosome biogenesis > large ribosomal subunit (LSU) > LSU processome > pre-60S ribosomal subunit nuclear assembly > assembly factor (RPF1)
Species: Magnolia biondii
Database: MapMan bin assignment (PLAZA 5.0)
Identifier: 17.1.2.2.1.4
Parent bin: Protein biosynthesis > ribosome biogenesis > large ribosomal subunit (LSU) > LSU processome > pre-60S ribosomal subunit nuclear assembly

Genes assigned to this bin (1):
- MBI12_g05893_MAGBIO
